Organism: Manihot esculenta
Source: MapMan bin assignment (MapMan store resource 540)

Genes assigned to this bin (1):
- LOC110602051 (cell cycle checkpoint protein RAD17)

MapMan bin: DNA damage response > DNA damage sensing and signalling > ATR pathway > 9-1-1 complex recruiting factor (RAD17)
Identifier: 14.1.2.2
Parent bin: DNA damage response > DNA damage sensing and signalling > ATR pathway
